A KEGG organism pathway
Organism: Acinetobacter piscicola (Prokaryotes > Bacteria > other Gammaproteobacteria > Acinetobacter)
Derived from the reference map by orthology, which does not show that the pathway is active here.
Only part of this genome's gene assignments is listed here.

[Reactions]
  L-Methionine => S-Adenosyl-L-methionine. Orthophosphate + Diphosphate + S-Adenosyl-L-methionine <=> ATP + L-Methionine + H2O (R00177, EC 2.5.1.6). Catalysed by S-adenosylmethionine synthetase: metK (ACDW34_08945).

Name of this pathway: Biosynthesis of various plant secondary metabolites - Acinetobacter piscicola
KEGG pathway apis00999
Class: Metabolism > Biosynthesis of other secondary metabolites
